Pathway: Hedgehog signaling pathway - fly - Chelonus insularis
KEGG pathway cins04341
Organism: Chelonus insularis (Eukaryotes > Animals > Insects > Hymenoptera)
Projected from a reference pathway through KEGG orthologs, so not all of it need apply to this organism.
Class: Environmental Information Processing > Signal transduction

[Interactions and regulation (reference wiring, genes placed by orthology)]
  Su(fu) binds ci.
  Pka-C1/118064754 [PKA] activates ci by phosphorylation.
  CkIalpha/gish/118067746 [CSNK1E] activates ci by phosphorylation.
  118071814 [GSK3B] activates ci by phosphorylation.
  fu inhibits Su(fu).
  fu activates ci by phosphorylation.
  Su(fu) inhibits ci.
  Gprk2 activates smo by phosphorylation.
  Pka-C1/118064754 [PKA] activates smo by phosphorylation.
  CkIalpha/gish/118067746 [CSNK1E] activates smo by phosphorylation.
  The complex of 118063900 [FBXW1_11]/118064617 [FBXW1_11] + Cul1 + SkpA/118072279 [SKP1] + Roc1a ubiquitinates ci.
  ci represses expression of rdx, 118071717 [BMP4] and 118068351 [EN].
  The complex of Cul3 + rdx ubiquitinates ci.
  ci induces expression of rdx, 118071717 [BMP4] and 118068351 [EN].

[Genes]
  smo (118072131): protein smoothened [K06226]
  fu (118071035): serine/threonine-protein kinase fused [K06228; EC 2.7.11.1]
  Pka-C1 (118064164): cAMP-dependent protein kinase catalytic subunit 1 [K04345; EC 2.7.11.11]
  118064754: cAMP-dependent protein kinase catalytic subunit beta-like [K04345; EC 2.7.11.11]
  CkIalpha (118068765): casein kinase I-like isoform X1 [K08957; EC 2.7.11.1]
  gish (118072924): casein kinase I isoform X1 [K08958; EC 2.7.11.1]
  118067746: casein kinase I-like [K08960; EC 2.7.11.1]
  118071814: glycogen synthase kinase-3 beta isoform X1 [K03083; EC 2.7.11.26]
  ci (118068062): transcriptional activator cubitus interruptus-like isoform X1 [K16799]
  Su(fu) (118072436): suppressor of fused homolog [K06229]
  118063900: beta-TrCP-like isoform X1 [K03362]
  118064617: beta-TrCP-like isoform X1 [K03362]
  Cul1 (118073676): cullin-1 [K03347]
  SkpA (118069949): S-phase kinase-associated protein 1 [K03094]
  118072279: S-phase kinase-associated protein 1-like isoform X1 [K03094]
  Roc1a (118068144): RING-box protein 1A [K03868; EC 2.3.2.32]
  rdx (118065302): speckle-type POZ protein isoform X1 [K10523]
  118071717: protein decapentaplegic-like [K04662]
  118068351: homeobox protein engrailed-1a-like [K09319]
  Smurf (118067150): E3 ubiquitin-protein ligase SMURF1 [K04678; EC 2.3.2.26]
  Gprk2 (118065655): G protein-coupled receptor kinase 5 [K08291; EC 2.7.11.16]
  Cul3 (118068909): cullin-3 isoform X1 [K03869]
